Organism: Rubellimicrobium mesophilum DSM 19309. Proteins placed by automatic annotation (unreviewed entries).

Sub-pathway: FAD from FMN
Step 1 of 1: FAD synthase (EC 2.7.7.2); riboflavin kinase (EC 2.7.1.26). Genes: Rumeso_00740 (A0A017HV22)
  FMN + ATP + H(+) = FAD + diphosphate [RHEA:17237]
  riboflavin + ATP = FMN + ADP + H(+) [RHEA:14357]

Pathway: FAD biosynthesis (cofactor biosynthesis) in Rubellimicrobium mesophilum DSM 19309.
